Gut microbiome atlas model msp_0773: Exchange and demand reactions
Organism: unclassified Clostridiales Family XIII. Incertae Sedis (metagenomic species pangenome msp_0773)
117 reactions.

Boundary reactions, boundary, both ways: Cl-; Cu2+; Mg; Ca2+; H2O; H2; Fe2+; fe3; L-Alanine; L-Arginine; L-Asparagine; L-Aspartate; L-Cysteine; L-Glutamate; L-Glutamine; L-Histidine; L-Isoleucine; L-Leucine; L-Lysine; L-Methionine; L-Phenylalanine; L-Threonine; L-Tryptophan; L-Tyrosine; L-Valine; Glycine; L-Proline; Mn2+; Co2+; Folate; H+; Zn2+; L-Serine.
Boundary reactions, boundary, closed by default: Sulfate; NH3; O2; H2S; BIOT; Cytidine; Cytosine; D-Alanine; Deoxyguanosine; Deoxyinosine; Deoxyuridine; D-Serine; Glycerol; GSH; Guanine; Homocysteine; L-Inositol; Ornithine; PPi; XAN; (R)-3-Hydroxybutanoate; 5'-Deoxyadenosine; Citrate; Cys-Gly; Glycolaldehyde; Methanol; N-Acetyl-D-glucosamine; PM; Putrescine; Spermidine; Taurine; Thiamin; Oxidized glutathione; Adenine; Nicotinamide; D-Glutamate; N-Acetyl-D-mannosamine; Siroheme; Menaquinone 7; 2-Demethylmenaquinone 8; Menaquinone 8; Ubiquinone-8; Neu5Ac; Nicotinamide ribonucleotide; 1,2-Diacyl-sn-glycerol dioctadecanoyl; D-Mannitol; L-Fucose; H2O2; Sulfite.
Boundary reactions, boundary, leaves the system: Biomass; Butyrate; D-Lactate; Ethanol; Formate; L-Lactate; Propionate; CO2; Acetate; Succinate; Acetaldehyde; Choline; Acetoacetate; Formaldehyde; Fumarate; indol; Isovaleric acid.
Boundary reactions, boundary, enters the system: Phosphate; D-Glucose; Adenosine; AMP; Deoxyadenosine; Deoxycytidine; D-Ribose; Heme; HYXN; Inosine; Maltose; Niacin; Pyridoxal; Riboflavin; Thymidine; Uracil; Uridine; PAN.